N-acetylmuramate degradation in Actinocatenispora thailandica

Class: Amino-sugar metabolism. Proteins placed by automatic annotation (unreviewed entries).

Member: N-acetylmuramic acid 6-phosphate etherase (EC 4.2.1.126). Genes: murQ (Athai_03040, A0A7R7DJP6)
  N-acetyl-D-muramate 6-phosphate + H2O = N-acetyl-D-glucosamine 6-phosphate + (R)-lactate [RHEA:26410]
